Nicotine addiction - Eumetopias jubatus (Steller sea lion)
KEGG pathway eju05033
Organism: Eumetopias jubatus (Steller sea lion) (Eukaryotes > Animals > Mammals > Carnivora)
The steps and any description are KEGG's general ones. This genome's genes are matched to them by orthology.
Class: Human Diseases > Substance dependence

Nicotine is one of the main psychoactive ingredients in tobacco that contributes to the harmful tobacco smoking habit. A common feature of addictive drugs, including nicotine, is that they increase dopamine (DA) release in the nucleus accumbens (NAc). The principal dopaminergic projections to NAc arise from neurons in the ventral tegmental area (VTA). In the VTA, alpha6- and alpha4beta2-containing nAChRs (alpha6*-AChRs and alpha4beta2*-AChRs, respectively) are located on GABAergic terminals and provide inhibitory inputs onto DAergic neuons, while alpha7*-nAChRs are located on glutamatergic terminals and activation of these receptors enhances glutamate release and increases excitability of DAergic neurons. Nicotine acts as an agonist to activate and desensitize these nicotinic acetylcholine receptors (nAChRs). After a short exposure to nicotine, alpha6*- and alpha4beta2*- nAChRs on GABAergic afferents are desensitized, decreasing GABA release and decreasing local inhibition of DA neurons. But the alpha7*-nAChRs on glutamatergic afferents remain active and enhance glutamate excitation of the DA neurons, leading to increased DA release in the NAc -and so facilitate the reinforcing effects of nicotine.

Interactions and regulation (reference wiring, genes placed by orthology):
Acetylcholine activates CHRNA6.
Nicotine binds CHRNA6.
4-Aminobutanoate activates GABRA5 group (GABRA5, GABRA3, GABRA4, GABRA2, GABRA1, GABRA6, GABRB3, GABRB1, GABRB2, GABRG3, GABRG1, GABRG2, GABRD, GABRE, GABRQ, GABRP, GABRR2, GABRR1, GABRR3).
Acetylcholine activates CHRNA4/CHRNB2.
Nicotine binds CHRNA4/CHRNB2.
Acetylcholine activates CHRNA7.
Nicotine activates CHRNA7.
L-Glutamate activates GRIN1 group (GRIN1, GRIN2A, GRIN2B, GRIN2C, GRIN2D, GRIN3A, GRIN3B) and GRIA1 group (GRIA1, GRIA2, GRIA3, GRIA4).

Genes:
CACNA1A (114197735): voltage-dependent calcium channel P/Q type alpha-1A [K04344]
CHRNA4 (114199307): nicotinic acetylcholine receptor alpha-4 [K04806]
CHRNA6 (114224813): nicotinic acetylcholine receptor alpha-6 [K04808]
CHRNA7 (114223843): nicotinic acetylcholine receptor alpha-7 [K04809]
CHRNB2 (114198697): nicotinic acetylcholine receptor beta-2 [K04813]
CACNA1B (114201734): voltage-dependent N-type calcium channel subunit alpha-1B [K04849]
GABRA5 (114196520): gamma-aminobutyric acid receptor subunit alpha [K05175]
GABRA3 (114200019): gamma-aminobutyric acid receptor subunit alpha [K05175]
GABRA4 (114200427): gamma-aminobutyric acid receptor subunit alpha [K05175]
GABRA2 (114200431): gamma-aminobutyric acid receptor subunit alpha [K05175]
GABRA1 (114211928): gamma-aminobutyric acid receptor subunit alpha [K05175]
GABRA6 (114211955): gamma-aminobutyric acid receptor subunit alpha [K05175]
GABRB3 (114196517): gamma-aminobutyric acid receptor subunit beta [K05181]
GABRB1 (114200429): gamma-aminobutyric acid receptor subunit beta [K05181]
GABRB2 (114211912): gamma-aminobutyric acid receptor subunit beta [K05181]
GABRD (114213117): gamma-aminobutyric acid receptor subunit delta [K05184]
GABRE (114200002): gamma-aminobutyric acid receptor subunit epsilon [K05185]
GABRG3 (114196527): gamma-aminobutyric acid receptor subunit gamma [K05186]
GABRG1 (114200428): gamma-aminobutyric acid receptor subunit gamma [K05186]
GABRG2 (114211934): gamma-aminobutyric acid receptor subunit gamma [K05186]
GABRP (114208553): gamma-aminobutyric acid receptor subunit pi [K05189]
GABRR2 (114213055): gamma-aminobutyric acid receptor subunit rho [K05190]
GABRR1 (114213061): gamma-aminobutyric acid receptor subunit rho [K05190]
GABRR3 (114221044): gamma-aminobutyric acid receptor subunit rho [K05190]
GABRQ (114200017): gamma-aminobutyric acid receptor subunit theta [K05192]
GRIA1 (114211884): glutamate receptor 1 isoform X1 [K05197]
GRIA2 (114210193): glutamate receptor 2 isoform X1 [K05198]
GRIA3 (114223722): glutamate receptor 3 [K05199]
GRIA4 (114211227): glutamate receptor 4 [K05200]
GRIN1 (114201744): glutamate receptor ionotropic, NMDA 1 isoform X1 [K05208]
GRIN2A (114219938): glutamate receptor ionotropic, NMDA 2A [K05209]
GRIN2B (114221701): LOW QUALITY PROTEIN: glutamate receptor ionotropic, NMDA 2B [K05210]
GRIN2C (114216269): glutamate receptor ionotropic, NMDA 2C isoform X1 [K05211]
GRIN2D (114197198): glutamate receptor ionotropic, NMDA 2D [K05212]
GRIN3A (114213551): glutamate receptor ionotropic, NMDA 3A isoform X1 [K05213]
GRIN3B (114226323): LOW QUALITY PROTEIN: glutamate receptor ionotropic, NMDA 3B [K05214]
SLC17A7 (114199648): MFS transporter, ACS family, solute carrier family 17 (sodium-dependent inorganic phosphate cotransporter), member 6/7/8 [K12302]
SLC17A6 (114220018): MFS transporter, ACS family, solute carrier family 17 (sodium-dependent inorganic phosphate cotransporter), member 6/7/8 [K12302]
SLC17A8 (114222953): MFS transporter, ACS family, solute carrier family 17 (sodium-dependent inorganic phosphate cotransporter), member 6/7/8 [K12302]
SLC32A1 (114223118): solute carrier family 32 (vesicular inhibitory amino acid transporter) [K15015]
